Oxidative phosphorylation - Nanohaloarchaea archaeon SG9
KEGG pathway nac00190
Organism: Nanohaloarchaea archaeon SG9 (Prokaryotes > Archaea > Methanobacteriota > unclassified Nanohaloarchaea)
Projected from a reference pathway through KEGG orthologs, so not all of it need apply to this organism.
Class: Metabolism > Energy metabolism

[Genes]
AQV86_05155: hypothetical protein [K02117; EC 7.1.2.2, 7.2.2.1]
AQV86_05160: ATP synthase subunit B [K02118]
AQV86_05145: hypothetical protein [K02119]
AQV86_05165: hypothetical protein [K02120]
AQV86_05140: hypothetical protein [K02121]
AQV86_05150: hypothetical protein [K02122]
AQV86_05125: hypothetical protein [K02107]
AQV86_05130: hypothetical protein [K02123]
AQV86_05135: hypothetical protein [K02124]

[Modules complete in this genome]
V/A-type ATPase, prokaryotes (M00159)
